Organism: Chondrus crispus
Source: MapMan bin assignment (Mercator4 X4, Ensembl Plants 39)

Genes assigned to this bin (1):
- CHC_T00009193001 (Dolichyl-P-Man:Man(7)GlcNAc(2)-PP-dolichyl-alpha-1,6-mannosyltransferase, family GT22)

MapMan bin: Protein modification > N-linked glycosylation > dolichol-phosphate-linked oligosaccharide precursor assembly > ALG12 alpha-1,6 mannosyltransferase
Identifier: 18.1.4.6
Parent bin: Protein modification > N-linked glycosylation > dolichol-phosphate-linked oligosaccharide precursor assembly
